# Predicted complex DIXDC1-HAUS1-LURAP1-METTL13 and others
Organism: Homo sapiens
Complex Portal accession: CPX-26204

Components:
- UTRN (Utrophin, UniProt P46939)
- SNTB2 (Beta-2-syntrophin, UniProt Q13425)
- DIXDC1 (Dixin, UniProt Q155Q3)
- METTL13 (eEF1A lysine and N-terminal methyltransferase, UniProt Q8N6R0)
- HAUS1 (HAUS augmin-like complex subunit 1, UniProt Q96CS2)
- LURAP1 (Leucine rich adaptor protein 1, UniProt Q96LR2)
- TBC1D2B (TBC1 domain family member 2B, UniProt Q9UPU7)

Evidence: machine learning method evidence used in automatic assertion (ECO:0008004)